Organism: Canis lupus familiaris
Source: Rat Genome Database Pathway Ontology annotations
Evidence codes: ISO sequence orthology

Genes annotated directly (2):
- FGF2 (fibroblast growth factor 2): ISO PMID:23478040
- FGFR1 (fibroblast growth factor receptor 1): ISO PMID:23478040

Pathway: ceric oxide nanoparticle response pathway
A pathway triggered by exposure to cerium oxide nanoparticles, also known as nanoceria. Like other nanoparticles, nanoceria has a broad range of applications. A peculiar feature is the anti-oxidant property; by catalytically reacting with superoxide and hydrogen peroxide, it mimics the activities of superoxide dismutase and catalase enzymes. In addition, beneficial effects on cell differentiation and dopamine production have been shown. However, toxic effects have also been demonstrated.
Identifier: PW:0001439
Synonyms: cerium oxide nanoparticle response pathway
Parent terms: is a nanomaterial response pathway
